Metabolic network rhea_SACS2 of Saccharolobus solfataricus (strain ATCC 35092 / DSM 1617 / JCM 11322 / P2) (Sulfolobus solfataricus): one group of reactions.

- thioredoxin-dependent peroxiredoxin: [thioredoxin]-dithiol + a hydroperoxide <=> [thioredoxin]-disulfide + an alcohol + H2O [generic compartment 1]. Genes: SSO_RS10350

Group: Oxidoreductases: acting on a peroxide as acceptor (EC 1.11)
